AGORA2 Escherichia coli ERR2221401: Arginine and proline metabolism
Organism: Escherichia coli ERR2221401
36 reactions and 30 genes.

- 5-Deoxyadenosine + H2O -> 5-deoxyribose + Adenine in the cytosol. 5-deoxyadenosine nuclosidase, no gene assigned.
- N-acetyl-L-glutamate(2-) + ATP -> N-acetyl-L-gamma-glutamyl phosphate(3-) + ADP in the cytosol. acetylglutamate kinase (EC 2.7.2.8), encoded by ERR2221401.contigs.RAST.CDS.2322.
- trans-Aconitate + S-Adenosyl-L-methionine -> E-3-carboxy-2-pentenedioate 6-methyl ester + S-Adenosyl-L-homocysteine in the cytosol. Trans-aconitate methyltransferase (EC 2.1.1.144), encoded by ERR2221401.contigs.RAST.CDS.2529.
- N(2)-acetyl-L-ornithine + 2-Oxoglutarate <-> 2-acetamido-5-oxopentanoate + L-glutamate in the cytosol. acetylornithine transaminase (EC 2.6.1.11), encoded by ERR2221401.contigs.RAST.CDS.1582.
- ATP + L-glutamate -> ADP + L-Glutamate 5-phosphate in the cytosol. glutamate 5-kinase (EC 2.7.2.11), encoded by ERR2221401.contigs.RAST.CDS.2143.
- L-Glutamate 5-phosphate + H+ + NADPH <-> L-Glutamate 5-semialdehyde + NADP+ + phosphate in the cytosol. Glutamate-5-semialdehyde dehydrogenase, reversible (EC 1.2.1.41), encoded by ERR2221401.contigs.RAST.CDS.2144.
- S-Adenosyl-L-methionine + H+ -> S-Adenosylmethioninamine + CO2 in the cytosol. Adenosylmethionine Decarboxylase (EC 4.1.1.50), encoded by ERR2221401.contigs.RAST.CDS.4768.
- Allophanate + H2O + 3 H+ -> 2 CO2 + 2 Ammonium in the cytosol. allophanate hydrolase (EC 3.5.1.54), encoded by ERR2221401.contigs.RAST.CDS.3292 and ERR2221401.contigs.RAST.CDS.3291.
- 4-Guanidinobutanamide + H2O -> 4-Guanidinobutanoate + Ammonium in the cytosol. amidase (EC 3.5.1.4), encoded by ERR2221401.contigs.RAST.CDS.2121.
- H2O + 2-Phenylacetamide -> Ammonium + phenylacetate in the cytosol. amidase (EC 3.5.1.4), encoded by ERR2221401.contigs.RAST.CDS.2121.
- Acetamide + H2O -> Acetate + Ammonium in the cytosol. amidase (EC 3.5.1.4), encoded by ERR2221401.contigs.RAST.CDS.2121.
- Acrylamide + H2O -> acrylate + Ammonium in the cytosol. amidase (EC 3.5.1.4), encoded by ERR2221401.contigs.RAST.CDS.2121.
- L-arginine + H+ -> agmatinium(2+) + CO2 in the cytosol. arginine decarboxylase (EC 4.1.1.19), encoded by ERR2221401.contigs.RAST.CDS.2734 or ERR2221401.contigs.RAST.CDS.2002.
- agmatinium(2+) + H2O -> Putrescine + Urea in the cytosol. agmatinase (EC 3.5.3.11), encoded by ERR2221401.contigs.RAST.CDS.2004.
- 2-Oxoglutarate + Putrescine -> 4-Aminobutanal + L-glutamate in the cytosol. Putrescine Transaminase (EC 2.6.1.29), encoded by ERR2221401.contigs.RAST.CDS.3760.
- L-arginine + Succinyl-CoA -> CoA + H+ + N2-Succinyl-L-arginine in the cytosol. Arginine succinyltransferase (EC 2.3.1.109), encoded by ERR2221401.contigs.RAST.CDS.1662.
- 2 H2O + 2 H+ + N2-Succinyl-L-arginine -> CO2 + 2 Ammonium + N2-Succinyl-L-ornithine in the cytosol. Succinylarginine dihydrolase (EC 2.6.1.69), encoded by ERR2221401.contigs.RAST.CDS.1660.
- 2-Oxoglutarate + N2-Succinyl-L-ornithine -> L-glutamate + N2-Succinyl-L-glutamate 5-semialdehyde in the cytosol. Succinylornithine transaminase (EC 2.6.1.81), encoded by ERR2221401.contigs.RAST.CDS.1663.
- H2O + NAD+ + N2-Succinyl-L-glutamate 5-semialdehyde -> 2 H+ + NADH + N2-Succinyl-L-glutamate in the cytosol. Succinylglutamic semialdehyde dehydrogenase (EC 1.2.1.71), encoded by ERR2221401.contigs.RAST.CDS.1661.
- H2O + N2-Succinyl-L-glutamate -> L-glutamate + Succinate in the cytosol. Succinylglutamate desuccinylase (EC 3.5.1.96), encoded by ERR2221401.contigs.RAST.CDS.1659.
- ATP + CO2 + Ammonium -> ADP + Carbamoyl phosphate + 2 H+ in the cytosol. Carbamate kinase, encoded by ERR2221401.contigs.RAST.CDS.1187 or ERR2221401.contigs.RAST.CDS.2220.
- 2-Oxoglutarate + erythro-4-hydroxy-L-glutamate(1-) -> 4-hydroxy-2-oxoglutarate(2-) + L-glutamate in the cytosol. L-Erythro-4-Hydroxyglutamate:2-Oxoglutarate Aminotransferase (EC 2.6.1.1), encoded by ERR2221401.contigs.RAST.CDS.3061.
- 4-hydroxy-2-oxoglutarate(2-) <-> glyoxylate + Pyruvate in the cytosol. 2-dehydro-3-deoxy-phosphogluconate aldolase (EC 4.1.2.14), encoded by ERR2221401.contigs.RAST.CDS.1773 and ERR2221401.contigs.RAST.CDS.1773.
- gamma-glutamyl-gamma-butyraldehyde + H2O + NADP+ <-> gamma-glutamyl-gamma aminobutyric acid + 2 H+ + NADPH in the cytosol. gamma-glutamyl-gamma aminobutyric acid dehydrogenase (EC 1.2.1.-), encoded by ERR2221401.contigs.RAST.CDS.1271.
- gamma-glutamyl-gamma-butyraldehyde + H2O + NAD+ <-> gamma-glutamyl-gamma aminobutyric acid + 2 H+ + NADH in the cytosol. Gamma-glutamyl-gamma aminobutyric acid dehydrogenase, NAD (EC 1.2.1.-), encoded by ERR2221401.contigs.RAST.CDS.1271.
- 5-Methylthioadenosine + H2O -> 5-Methylthio-D-ribose + Adenine in the cytosol. methylthioadenosine nucleosidase (EC 3.2.2.16), encoded by ERR2221401.contigs.RAST.CDS.4808 and ERR2221401.contigs.RAST.CDS.4808.
- 5-Methylthio-D-ribose + ATP -> 5-Methylthio-5-deoxy-D-ribose 1-phosphate + ADP + H+ in the cytosol. 5-methylthioribose kinase (EC 2.7.1.100), encoded by ERR2221401.contigs.RAST.CDS.4504.
- 5-Methylthio-5-deoxy-D-ribose 1-phosphate <-> 5-Methylthio-5-deoxy-D-ribulose 1-phosphate in the cytosol. 5-Methylthioribose-1-Phosphate Isomerase (EC 5.3.1.23), encoded by ERR2221401.contigs.RAST.CDS.4505.
- NADP+ + L-proline <-> 1-Pyrroline-5-carboxylate + 2 H+ + NADPH in the cytosol. L-ProlineNADP+ 5-oxidoreductase (EC 1.5.1.2), encoded by ERR2221401.contigs.RAST.CDS.2284.
- NAD+ + L-proline -> 1-Pyrroline-5-carboxylate + 2 H+ + NADH in the cytosol. L-ProlineNAD+ 5-Oxidoreductase (EC 1.5.1.2, 1.5.99.8), encoded by ERR2221401.contigs.RAST.CDS.2284.
- FAD + L-proline -> 1-Pyrroline-5-carboxylate + FADH2 + H+ in the cytosol. Proline Dehydrogenase (EC 1.5.-.-, 1.5.99.8), encoded by ERR2221401.contigs.RAST.CDS.2978.
- trans-4-hydroxy-L-proline + FAD <-> L-1-Pyrroline-3-hydroxy-5-carboxylate + FADH2 + H+ in the cytosol. Proline dehydrogenase (trans-4-Hydroxy-L-proline) (EC 1.5.99.8), encoded by ERR2221401.contigs.RAST.CDS.2978.
- Glutathionylspermidine + H2O -> Reduced glutathione + Spermidine in the cytosol. Glutathionylspermidine amidase (EC 3.5.1.78), encoded by ERR2221401.contigs.RAST.CDS.3675.
- ATP + Reduced glutathione + Spermidine -> ADP + Glutathionylspermidine + H+ + phosphate in the cytosol. Glutathionylspermidine synthetase (EC 6.3.1.8), encoded by ERR2221401.contigs.RAST.CDS.3675.
- Acetyl-CoA + Spermidine -> N(1)-acetylspermidinium(2+) + CoA + H+ in the cytosol. Spermidine acetyltransferase (EC 2.3.1.57), encoded by ERR2221401.contigs.RAST.CDS.2493.
- Acetyl-CoA + Spermidine -> CoA + H+ + N(8)-acetylspermidinium(2+) in the cytosol. Spermidine acetyltransferase (N8) (EC 2.3.1.57, 2.6.1.29), encoded by ERR2221401.contigs.RAST.CDS.2493.